FMN biosynthesis in Candidatus Accumulibacter aalborgensis

Class: Cofactor biosynthesis. Proteins placed by automatic annotation (unreviewed entries).

Sub-pathway: FMN from riboflavin (ATP route)
Step 1 of 1: riboflavin kinase (EC 2.7.1.26); FAD synthase (EC 2.7.7.2). Genes: ribF (ACCAA_310022, A0A1A8XQM2)
  riboflavin + ATP = FMN + ADP + H(+) [RHEA:14357]
  FMN + ATP + H(+) = FAD + diphosphate [RHEA:17237]
